MapMan bin: Redox homeostasis > ascorbate-based redox regulation > ascorbate metabolism > apoplastic ascorbate oxidase (AAO)
Species: Glycine max
Database: MapMan bin assignment (MapMan store resource 533)
Identifier: 10.5.8.4
Parent bin: Redox homeostasis > ascorbate-based redox regulation > ascorbate metabolism

Genes assigned to this bin (7):
AO glyma.08g138900 glyma.20g051600 glyma.u040600 LOC100776011 LOC100808812 LOC102666289
